Sulfur metabolism in Pelagicola litorisediminis CECT 8287
Subsystem of EMBL GEMs Pelagicola litorisediminis CECT 8287, a genome-scale metabolic model of Pelagicola litorisediminis CECT 8287. It holds 3 reactions and 2 genes.
The model file names no subsystems; reactions are grouped by the subsystem or pathway that their identifiers have in BiGG, VMH, KEGG or MetaCyc, so a group may be only a fragment of its pathway.

- Adenosine 5'-phosphosulfate + Reduced thioredoxin → AMP + 2 H+ + Sulfite + Oxidized thioredoxin in the cytosol. Adenosine 5'-phosphosulfate reductase; (EC 1.8.4.10), encoded by WP_085893552.1.
- Reduced FMN + O2 + Taurine → Aminoacetaldehyde + FMN + H+ + H2O + Sulfite in the cytosol. FMNH2 dependent monooxygenase, no gene assigned.
- Aminoacetaldehyde + H2O + NAD+ → Glycine + 2 H+ + NADH in the cytosol. Aminoacetaldehyde oxidation, encoded by WP_085893927.1.